Frk
Organism: Rattus norvegicus (translated from human by orthology)
Identifier: Q62662
Protein name: Tyrosine-protein kinase FRK

Regulation collected from pathway and interaction resources:
Signalling regulators without a cited paper, each activates Frk: A6IM95 [PhosphoNetworks, Wang]; Gnb1 [Wang]
Signalling regulators without a cited paper, each acts on Frk: Csk, Frk [iPTMnet]
Signalling regulators without a cited paper, each inhibits Frk: Gnai1, Gnai2, Gnai3, Gnaz, Rgs1 [Wang]
A0A0G2JSI8 regulates transcription of Frk [HTRIdb; PMID 20610535]
Ctnnb1 induces transcription of Frk [TFactS; PMID 16132617]
Binding partners, no direction known: Bnip2 [HuRI, InnateDB, IntAct; PMID 25416956, 21516116, 31515488, 32296183]